5-phospho-alpha-D-ribose 1-diphosphate biosynthesis in Pseudoclavibacter terrae

Class: Metabolic intermediate biosynthesis. Proteins placed by automatic annotation (unreviewed entries).

Sub-pathway: 5-phospho-alpha-D-ribose 1-diphosphate from D-ribose 5-phosphate (route I)
Step 1 of 1: ribose-phosphate diphosphokinase (EC 2.7.6.1). Genes: prs (F8O03_04380, A0A7J5B5Y9)
  D-ribose 5-phosphate + ATP = 5-phospho-alpha-D-ribose 1-diphosphate + AMP + H(+) [RHEA:15609]
